1987584.7 (emmamglass/ProbioticsAndWomensHealth): Transport
Organism: Shewanella carassii
38 reactions.
The model file names no subsystems; reactions are grouped by the subsystem or pathway that their identifiers have in BiGG, VMH, KEGG or MetaCyc, so a group may be only a fragment of its pathway.

1. Nonpolar-Amino-Acid-Transporting Atpase, EC 3.6.3.22
   H2O [extracellular] + L-Tryptophan [extracellular] + ATP [cytosol] => ADP [cytosol] + Phosphate [cytosol] + L-Tryptophan [cytosol] + H+ [cytosol]

2. Cotransport of L-leucine and H+
   2 H+ [extracellular] + 2 L-Leucine [extracellular] <=> 2 H+ [cytosol] + 2 L-Leucine [cytosol]

3. Biotin ABC transporter
   BIOT [extracellular] + H2O [extracellular] + ATP [cytosol] => ADP [cytosol] + Phosphate [cytosol] + H+ [cytosol] + BIOT [cytosol]

4. Light_rxn_2
   3 Phosphate [extracellular] + 3 ADP [cytosol] + 14 H+ [extracellular] <=> 3 H2O [cytosol] + 3 ATP [cytosol] + 11 H+ [cytosol]

5. Phosphate-Transporting Atpase, EC 3.6.3.27, 3.A.1.7.-, 7.3.2.1
   H2O [extracellular] + Phosphate [extracellular] + ATP [cytosol] => ADP [cytosol] + 2 Phosphate [cytosol] + H+ [cytosol]

6. Cotransport of L-methionine and H+
   2 L-Methionine [extracellular] + 2 H+ [extracellular] <=> 2 L-Methionine [cytosol] + 2 H+ [cytosol]

7. Cotransport of L-phenylalanine and H+
   2 L-Phenylalanine [extracellular] + 2 H+ [extracellular] <=> 2 L-Phenylalanine [cytosol] + 2 H+ [cytosol]

8. Abc-Type Manganese Permease Complex, EC 3.6.3.35, 3.A.1.15.-, 7.2.2.c
   Mn2+ [extracellular] + H2O [extracellular] + ATP [cytosol] <=> Mn2+ [cytosol] + ADP [cytosol] + Phosphate [cytosol] + H+ [cytosol]

9. K(+)-Importing Atpase, EC 3.6.3.10, 3.6.3.12, 7.2.2.d
   K+ [extracellular] + H2O [extracellular] + ATP [cytosol] <=> K+ [cytosol] + ADP [cytosol] + Phosphate [cytosol] + H+ [cytosol]

10. Riboflavin permease
   Riboflavin [extracellular] <=> Riboflavin [cytosol]

11. Folate Transport (Plasma Membrane)
   Folate [extracellular] <=> Folate [cytosol]

12. Pantothenate transport via diffusion (extracellular to periplasm)
   PAN [extracellular] <=> PAN [cytosol]

13. Vitamin B6 Transport (Plasma Membrane)
   Pyridoxol [extracellular] <=> Pyridoxol [cytosol]

14. Chloride/Proton Antiport
   2 Cl- [extracellular] + H+ [extracellular] <=> H+ [cytosol] + 2 Cl- [cytosol]

15. Rxnbwi-115367.Ce
   Co2+ [extracellular] + H2O [extracellular] + ATP [cytosol] <=> ADP [cytosol] + Phosphate [cytosol] + H+ [cytosol] + Co2+ [cytosol]

16. Light_rxn_1
   2 NADPH [cytosol] + O2 [cytosol] + 14 H+ [cytosol] => 2 H2O [extracellular] + 2 NADP [cytosol] + 12 H+ [extracellular]

17. ATP phosphohydrolase (polar-amino-acid-importing), EC 3.6.3.21
   H2O [extracellular] + ATP [cytosol] + L-Tyrosine [extracellular] => ADP [cytosol] + Phosphate [cytosol] + H+ [cytosol] + L-Tyrosine [cytosol]

18. Trans-Rxnavi-26458.Ce.Brachyexp.Adenosine_Adenosine
   Adenosine [extracellular] <=> Adenosine [cytosol]

19. calcium efflux  via ABC system, EC 3.6.3.-, 3.6.3.8, 7.2.2.h
   Ca2+ [extracellular] + H2O [extracellular] + ATP [cytosol] <=> ADP [cytosol] + Phosphate [cytosol] + Ca2+ [cytosol] + H+ [cytosol]

20. Atp Phosphohydrolase (Mg2+-Importing), EC 3.6.3.2, 7.2.2.m
   H2O [extracellular] + ATP [cytosol] + Mg [extracellular] => ADP [cytosol] + Phosphate [cytosol] + H+ [cytosol] + Mg [cytosol]

21. Thiamine Transport Via Abc System, EC 7.6.2.p
   Thiamin [extracellular] + H2O [extracellular] + ATP [cytosol] => ADP [cytosol] + Phosphate [cytosol] + H+ [cytosol] + Thiamin [cytosol]

22. Nonpolar-Amino-Acid-Transporting Atpase, EC 3.6.3.22
   L-Valine [extracellular] + H2O [extracellular] + ATP [cytosol] => ADP [cytosol] + Phosphate [cytosol] + H+ [cytosol] + L-Valine [cytosol]

23. iron transport from ferric-dicitrate via ABC system (periplasm)
   Fe(III)dicitrate [extracellular] + H2O [extracellular] + ATP [cytosol] <=> ADP [cytosol] + Phosphate [cytosol] + 13 H+ [cytosol] + 2 Citrate [cytosol] + fe3 [cytosol]

24. glucose 1-dehydrogenase (NADP) extracellular
   NADP [cytosol] + D-Glucose [extracellular] <=> NADPH [cytosol] + H+ [cytosol] + Gluconolactone [cytosol]

25. Trans-Rxnbwi-115637.Ce.Maizeexp.Asn_Asn
   H+ [extracellular] + L-Asparagine [extracellular] <=> H+ [cytosol] + L-Asparagine [cytosol]

26. Trithionate Reductase
   Trithionate [extracellular] + Menaquinol 8 [extracellular] <=> Menaquinone 8 [cytosol] + Sulfite [cytosol] + H2S2O3 [cytosol]

27. Trans-Rxnbwi-115637.Ce.Maizeexp.Thr_Thr
   H+ [extracellular] + L-Threonine [extracellular] <=> H+ [cytosol] + L-Threonine [cytosol]

28. nitrite Reductase (Menaquinole-8, periplasm)
   H+ [extracellular] + Nitrite [extracellular] + 3 Menaquinol 8 [extracellular] => 2 H2O [cytosol] + NH3 [cytosol] + 3 Menaquinone 8 [cytosol]

29. Trans-Rxnbwi-115637.Ce.Maizeexp.Ile_Ile
   H+ [extracellular] + L-Isoleucine [extracellular] <=> H+ [cytosol] + L-Isoleucine [cytosol]

30. Cotransport of L-glycine and H+
   2 Glycine [extracellular] + 2 H+ [extracellular] <=> 2 Glycine [cytosol] + 2 H+ [cytosol]

31. sodium independent glutamine/arginine exchange
   L-Arginine [extracellular] + L-Glutamine [extracellular] <=> L-Arginine [cytosol] + L-Glutamine [cytosol]

32. Cotransport of L-histidine and H+
   2 H+ [extracellular] + 2 L-Histidine [extracellular] <=> 2 H+ [cytosol] + 2 L-Histidine [cytosol]

33. Cotransport of L-alanine and H+
   2 L-Alanine [extracellular] + 2 H+ [extracellular] <=> 2 L-Alanine [cytosol] + 2 H+ [cytosol]

34. Aspartate transport via proton symport (2 H) (periplasm)
   L-Aspartate [extracellular] + 2 H+ [extracellular] <=> L-Aspartate [cytosol] + 2 H+ [cytosol]

35. Cotransport of L-cysteine and H+
   2 H+ [extracellular] + 2 L-Cysteine [extracellular] <=> 2 H+ [cytosol] + 2 L-Cysteine [cytosol]

36. L-lysine transport via diffusion (extracellular to periplasm)
   L-Lysine [extracellular] <=> L-Lysine [cytosol]

37. -
   L-Glutamate [extracellular] + L-Proline [extracellular] <=> L-Glutamate [cytosol] + L-Proline [cytosol]

38. Cotransport of L-serine and H+
   2 L-Serine [extracellular] + 2 H+ [extracellular] <=> 2 L-Serine [cytosol] + 2 H+ [cytosol]